UDP-N-acetyl-alpha-D-glucosamine biosynthesis in Caenibius tardaugens NBRC 16725

Class: Nucleotide-sugar biosynthesis. Proteins placed by automatic annotation (unreviewed entries).

Sub-pathway: UDP-N-acetyl-alpha-D-glucosamine from N-acetyl-alpha-D-glucosamine 1-phosphate
Step 1 of 1: UDP-N-acetylglucosamine diphosphorylase (EC 2.7.7.23); glucosamine-1-phosphate N-acetyltransferase (EC 2.3.1.157). Genes: glmU (NT2_01_01230, U2YH52)
  N-acetyl-alpha-D-glucosamine 1-phosphate + UTP + H(+) = UDP-N-acetyl-alpha-D-glucosamine + diphosphate [RHEA:13509]
  alpha-D-glucosamine 1-phosphate + acetyl-CoA = N-acetyl-alpha-D-glucosamine 1-phosphate + CoA + H(+) [RHEA:13725]
